Selenocysteinyl-tRNA(Sec) biosynthesis in Hippocampus comes

Class: Aminoacyl-tRNA biosynthesis. Proteins placed by automatic annotation (unreviewed entries).

Sub-pathway: selenocysteinyl-tRNA(Sec) from L-seryl-tRNA(Sec) (archaeal/eukaryal route)
Step 2 of 2: O-phospho-L-seryl-tRNA(Sec):L-selenocysteinyl-tRNA synthase (EC 2.9.1.2). Genes: ENSHCOG00000015135.1 (A0A3Q3E1I6)
  O-phospho-L-seryl-tRNA(Sec) + selenophosphate + H2O = L-selenocysteinyl-tRNA(Sec) + 2 phosphate [RHEA:25041]
